A KEGG organism pathway
Organism: Uncinocarpus reesii (Eukaryotes > Fungi > Ascomycetes > Eurotiomycetes)
Projected from a reference pathway through KEGG orthologs, so not all of it need apply to this organism.

Genes
UREG_03237: ribonuclease H [K03469; EC 3.1.26.4]
UREG_05682: hypothetical protein [K07466]
UREG_06643: proliferating cell nuclear antigen [K04802]
UREG_03480: hypothetical protein [K10742; EC 5.6.2.3, 3.1.-.-]
UREG_00539: DNA-repair protein rad2 [K04799; EC 3.1.-.-]
UREG_00758: DNA ligase (Polydeoxyribonucleotide synthase [ATP]) [K10747; EC 6.5.1.1, 6.5.1.6, 6.5.1.7]
UREG_02210: similar to DNA polymerase alpha [K02320; EC 2.7.7.7]
UREG_05024: hypothetical protein [K02321]
UREG_06187: DNA primase small subunit [K02684; EC 2.7.7.102]
UREG_06706: hypothetical protein [K02685]
UREG_04844: DNA polymerase delta catalytic subunit [K02327; EC 2.7.7.7]
UREG_07714: hypothetical protein [K02328]
UREG_04860: hypothetical protein [K03504]
UREG_04635: hypothetical protein [K03505]
UREG_06843: DNA polymerase epsilon [K02324; EC 2.7.7.7]
UREG_05675: hypothetical protein [K02325; EC 2.7.7.7]
UREG_03406: hypothetical protein [K02326; EC 2.7.7.7]
UREG_00173: DNA replication licensing factor mcm2 [K02540; EC 5.6.2.3]
UREG_06543: DNA replication licensing factor mcm3 [K02541; EC 5.6.2.3]
UREG_00964: vacuolar transporter chaperone 4 [K02212; EC 5.6.2.3]
UREG_03958: DNA replication licensing factor mcm5 [K02209; EC 5.6.2.3]
UREG_00704: DNA replication licensing factor mcm6 [K02542; EC 5.6.2.3]
UREG_07732: DNA replication licensing factor mcm7 [K02210; EC 5.6.2.3]
UREG_00315: hypothetical protein [K10739]
UREG_06392: similar to replication factor C protein [K10754]
UREG_03127: activator 1 40 kDa subunit [K10755]
UREG_07656: activator 1 37 kDa subunit [K10755]
UREG_04010: activator 1 subunit 3 [K10756]
UREG_06394: activator 1 38 kDa subunit [K10756]
UREG_03194: hypothetical protein [K10743; EC 3.1.26.4]

Name of this pathway: DNA replication - Uncinocarpus reesii
KEGG pathway ure03030
Class: Genetic Information Processing > Replication and repair

A complex network of interacting proteins and enzymes is required for DNA replication. Generally, DNA replication follows a multistep enzymatic pathway. At the DNA replication fork, a DNA helicase (DnaB or MCM complex) precedes the DNA synthetic machinery and unwinds the duplex parental DNA in cooperation with the SSB or RPA. On the leading strand, replication occurs continuously in a 5 to 3 direction, whereas on the lagging strand, DNA replication occurs discontinuously by synthesis and joining of short Okazaki fragments. In prokaryotes, the leading strand replication apparatus consists of a DNA polymerase (pol III core), a sliding clamp (beta), and a clamp loader (gamma delta complex). The DNA primase (DnaG) is needed to form RNA primers. Normally, during replication of the lagging-strand DNA template, an RNA primer is removed either by an RNase H or by the 5 to 3 exonuclease activity of DNA pol I, and the DNA ligase joins the Okazaki fragments. In eukaryotes, three DNA polymerases (alpha, delta, and epsilon) have been identified. DNA primase forms a permanent complex with DNA polymerase alpha. PCNA and RFC function as a clamp and a clamp loader. FEN 1 and RNase H1 remove the RNA from the Okazaki fragments and DNA ligase I joins the DNA.
